# Exopolysaccharide biosynthesis - Staphylococcus lugdunensis HKU09-01
KEGG pathway slg00543
Organism: Staphylococcus lugdunensis HKU09-01 (Prokaryotes > Bacteria > Bacilli > Staphylococcus)
The steps and any description are KEGG's general ones. This genome's genes are matched to them by orthology.
Class: Metabolism > Glycan biosynthesis and metabolism

Genes
SLGD_02082: Undecaprenyl-phosphate N-acetylglucosaminyl 1-phosphate transferase [K02851; EC 2.7.8.33, 2.7.8.35]
SLGD_02572: Polysaccharide intercellular adhesin (PIA) biosynthesis N-glycosyltransferase IcaA [K11936; EC 2.4.1.-]
SLGD_02571: hypothetical protein [K21461]
SLGD_02360: Serine acetyltransferase [K00640; EC 2.3.1.30]
